Organism: Trochodendron aralioides
Source: MapMan bin assignment (PLAZA 5.0)

Genes assigned to this bin (2):
- TAR374G1528
- TAR375G0162

MapMan bin: Cellular respiration > oxidative phosphorylation > NADH dehydrogenase complex > non-core modules > alpha subcomplex > component NDUFA3
Identifier: 2.4.1.4.1.3
Parent bin: Cellular respiration > oxidative phosphorylation > NADH dehydrogenase complex > non-core modules > alpha subcomplex
